# Nicotine addiction - Cricetulus griseus (Chinese hamster)
KEGG pathway cge05033
Organism: Cricetulus griseus (Chinese hamster) (Eukaryotes > Animals > Mammals > Rodents)
The steps and any description are KEGG's general ones. This genome's genes are matched to them by orthology.
Class: Human Diseases > Substance dependence

Nicotine is one of the main psychoactive ingredients in tobacco that contributes to the harmful tobacco smoking habit. A common feature of addictive drugs, including nicotine, is that they increase dopamine (DA) release in the nucleus accumbens (NAc). The principal dopaminergic projections to NAc arise from neurons in the ventral tegmental area (VTA). In the VTA, alpha6- and alpha4beta2-containing nAChRs (alpha6*-AChRs and alpha4beta2*-AChRs, respectively) are located on GABAergic terminals and provide inhibitory inputs onto DAergic neuons, while alpha7*-nAChRs are located on glutamatergic terminals and activation of these receptors enhances glutamate release and increases excitability of DAergic neurons. Nicotine acts as an agonist to activate and desensitize these nicotinic acetylcholine receptors (nAChRs). After a short exposure to nicotine, alpha6*- and alpha4beta2*- nAChRs on GABAergic afferents are desensitized, decreasing GABA release and decreasing local inhibition of DA neurons. But the alpha7*-nAChRs on glutamatergic afferents remain active and enhance glutamate excitation of the DA neurons, leading to increased DA release in the NAc -and so facilitate the reinforcing effects of nicotine.

[Interactions and regulation (reference wiring, genes placed by orthology)]
  Acetylcholine activates Chrna6.
  Nicotine binds Chrna6.
  4-Aminobutanoate activates Gabra4 group (Gabra4, Gabra5, Gabra6, Gabra1, Gabra2, Gabrb1, Gabrg1, Gabrg3, Gabrg2, Gabrd, Gabre, Gabrq, Gabrp, Gabrr1, Gabrr2, Gabrr3, 100754835 [GABRA], 100766244 [GABRB], 100769227 [GABRB]).
  Acetylcholine activates Chrna4/Chrnb2.
  Nicotine binds Chrna4/Chrnb2.
  Acetylcholine activates 100760319 [CHRNA7].
  Nicotine activates 100760319 [CHRNA7].
  L-Glutamate activates Grin1 group (Grin1, Grin2a, Grin2b, Grin2c, Grin2d, Grin3a, Grin3b) and Gria1 group (Gria1, Gria2, Gria4, 100770349 [GRIA3]).

[Genes]
  Cacna1a (100758171): voltage-dependent P/Q-type calcium channel subunit alpha-1A isoform X2 [K04344]
  Chrna4 (100760001): neuronal acetylcholine receptor subunit alpha-4 [K04806]
  Chrna6 (100769172): neuronal acetylcholine receptor subunit alpha-6 isoform X1 [K04808]
  100760319: neuronal acetylcholine receptor subunit alpha-7 isoform X2 [K04809]
  Chrnb2 (100761068): neuronal acetylcholine receptor subunit beta-2 [K04813]
  Cacna1b (100770495): voltage-dependent N-type calcium channel subunit alpha-1B isoform X3 [K04849]
  100754835: gamma-aminobutyric acid receptor subunit alpha-3 isoform X2 [K05175]
  Gabra4 (100755113): gamma-aminobutyric acid receptor subunit alpha-4 isoform X4 [K05175]
  Gabra5 (100764074): gamma-aminobutyric acid receptor subunit alpha-5 [K05175]
  Gabra6 (100765459): gamma-aminobutyric acid receptor subunit alpha-6 isoform X1 [K05175]
  Gabra1 (100765947): gamma-aminobutyric acid receptor subunit alpha-1 [K05175]
  Gabra2 (100771532): gamma-aminobutyric acid receptor subunit alpha-2 isoform X2 [K05175]
  Gabrb1 (100754246): gamma-aminobutyric acid receptor subunit beta-1 isoform X1 [K05181]
  100766244: gamma-aminobutyric acid receptor subunit beta-2 isoform X4 [K05181]
  100769227: gamma-aminobutyric acid receptor subunit beta-3 isoform X2 [K05181]
  Gabrd (100756568): gamma-aminobutyric acid receptor subunit delta isoform X2 [K05184]
  Gabre (100755410): LOW QUALITY PROTEIN: gamma-aminobutyric acid receptor subunit epsilon isoform X2 [K05185]
  Gabrg1 (100756681): gamma-aminobutyric acid receptor subunit gamma-1 isoform X2 [K05186]
  Gabrg3 (100764373): gamma-aminobutyric acid receptor subunit gamma-3 isoform X2 [K05186]
  Gabrg2 (100768164): gamma-aminobutyric acid receptor subunit gamma-2 isoform X2 [K05186]
  Gabrp (100766614): gamma-aminobutyric acid receptor subunit pi isoform X2 [K05189]
  Gabrr1 (100769153): gamma-aminobutyric acid receptor subunit rho-1 isoform X2 [K05190]
  Gabrr2 (100769438): gamma-aminobutyric acid receptor subunit rho-2 [K05190]
  Gabrr3 (100773638): gamma-aminobutyric acid receptor subunit rho-3 isoform X2 [K05190]
  Gabrq (100767917): gamma-aminobutyric acid receptor subunit theta isoform X2 [K05192]
  Gria1 (100769392): glutamate receptor 1 isoform X2 [K05197]
  Gria2 (100764344): glutamate receptor 2 isoform X2 [K05198]
  100770349: glutamate receptor 3 isoform X2 [K05199]
  Gria4 (100755681): glutamate receptor 4 isoform X1 [K05200]
  Grin1 (100770880): glutamate receptor ionotropic, NMDA 1 isoform X1 [K05208]
  Grin2a (100764315): glutamate receptor ionotropic, NMDA 2A isoform X1 [K05209]
  Grin2b (118239276): glutamate receptor ionotropic, NMDA 2B [K05210]
  Grin2c (100758804): glutamate receptor ionotropic, NMDA 2C isoform X3 [K05211]
  Grin2d (100750615): LOW QUALITY PROTEIN: glutamate receptor ionotropic, NMDA 2D isoform X2 [K05212]
  Grin3a (100758947): glutamate receptor ionotropic, NMDA 3A isoform X2 [K05213]
  Grin3b (100753630): glutamate receptor ionotropic, NMDA 3B isoform X2 [K05214]
  Slc17a7 (100756172): vesicular glutamate transporter 1 isoform X2 [K12302]
  Slc17a8 (100763319): vesicular glutamate transporter 3 isoform X1 [K12302]
  Slc17a6 (100773912): vesicular glutamate transporter 2 isoform X1 [K12302]
  Slc32a1 (100760747): vesicular inhibitory amino acid transporter [K15015]
